Pathway: Glyoxylate and dicarboxylate metabolism - Apteryx mantelli mantelli (North Island brown kiwi)
KEGG pathway aam00630
Organism: Apteryx mantelli mantelli (North Island brown kiwi) (Eukaryotes > Animals > Birds > Palaeognathae)
The steps and any description are KEGG's general ones. This genome's genes are matched to them by orthology.
Class: Metabolism > Carbohydrate metabolism

[Propanoyl-CoA metabolism, propanoyl-CoA => succinyl-CoA (module M00741, complete in this genome)]
1) Propanoyl-CoA => (S)-Methylmalonyl-CoA. ATP + Propanoyl-CoA + HCO3- <=> ADP + Orthophosphate + (S)-Methylmalonyl-CoA (R01859, EC 6.4.1.3). Catalysed by propionyl-CoA carboxylase alpha subunit: PCCA (106494036); propionyl-CoA carboxylase beta subunit: PCCB (106485693).
2) (S)-Methylmalonyl-CoA => (R)-Methylmalonyl-CoA. (R)-Methylmalonyl-CoA <=> (S)-Methylmalonyl-CoA (R02765, EC 5.1.99.1). Catalysed by methylmalonyl-CoA/ethylmalonyl-CoA epimerase: MCEE (106496377).
3) (R)-Methylmalonyl-CoA <=> Succinyl-CoA (R00833, EC 5.4.99.2). Catalysed by methylmalonyl-CoA mutase: MUT (106489188).

[Photorespiration (module M00532, partly present)]
1) D-Ribulose 1,5-bisphosphate => 2-Phosphoglycolate + 3-Phospho-D-glycerate. Reaction R03140. No gene is listed for this step.
2) 2-Phosphoglycolate => Glycolate. Reaction R01334. No gene is listed for this step.
3) Glycolate + Oxygen <=> Glyoxylate + Hydrogen peroxide (R00475, EC 1.1.3.15). Catalysed by (S)-2-hydroxy-acid oxidase: HAO2 (106497230), HAO1 (106490413).
4) Hydrogen peroxide => Oxygen. 2 Hydrogen peroxide <=> Oxygen + 2 H2O (R00009, EC 1.11.1.6). Catalysed by catalase: CAT (106498301).
5) From the product of step 3: Glyoxylate + L-Glutamate => 2-Oxoglutarate + Glycine. Glycine + 2-Oxoglutarate <=> Glyoxylate + L-Glutamate (R00372, EC 2.6.1.44). Catalysed by alanine-glyoxylate transaminase / serine-glyoxylate transaminase / serine-pyruvate transaminase: AGXT (106482172).
  Alternative to step 5: Glyoxylate => Glycine. L-Alanine + Glyoxylate <=> Pyruvate + Glycine (R00369, EC 2.6.1.44). Catalysed by alanine-glyoxylate transaminase / serine-glyoxylate transaminase / serine-pyruvate transaminase: AGXT.
6) Glycine => L-Serine. 5,10-Methylenetetrahydrofolate + Glycine + H2O <=> Tetrahydrofolate + L-Serine (R00945, EC 2.1.2.1). Catalysed by glycine hydroxymethyltransferase: 106482144, 106492927, 106492931.
7) L-Serine + Glyoxylate <=> Hydroxypyruvate + Glycine (R00588, EC 2.6.1.45). Catalysed by alanine-glyoxylate transaminase / serine-glyoxylate transaminase / serine-pyruvate transaminase: AGXT.
8) Hydroxypyruvate => D-Glycerate. D-Glycerate + NAD+ <=> Hydroxypyruvate + NADH + H+ (R01388, EC 1.1.1.81). Catalysed by glyoxylate/hydroxypyruvate reductase: 106487456, 106487457. Alternatively: D-Glycerate + NADP+ <=> Hydroxypyruvate + NADPH + H+ (R01392, EC 1.1.1.79, 1.1.1.81). Catalysed by glyoxylate/hydroxypyruvate reductase: 106487456, 106487457.
9) D-Glycerate => 3-Phospho-D-glycerate. Reaction R01514. No gene is listed for this step.
10) From the product of step 7: Glycine => Ammonia. Glycine + Tetrahydrofolate + NAD+ <=> 5,10-Methylenetetrahydrofolate + Ammonia + CO2 + NADH + H+ (R01221, EC 1.4.1.27). Catalysed by glycine cleavage system P protein (glycine dehydrogenase): GLDC (106496769); dihydrolipoyl dehydrogenase: DLD (106487736); glycine cleavage system T protein (aminomethyltransferase): 106492160, 106492161; glycine cleavage system H protein: GCSH (106483326).

[Glyoxylate cycle (module M00012, partly present)]
1) Acetyl-CoA + Oxaloacetate <=> Citrate. Citrate + CoA <=> Acetyl-CoA + H2O + Oxaloacetate (R00351, EC 2.3.3.1). Catalysed by citrate synthase: CS (106482127).
2) Citrate <=> cis-Aconitate. Citrate <=> cis-Aconitate + H2O (R01325, EC 4.2.1.3). Catalysed by aconitate hydratase: ACO2 (106488619), ACO1 (106486928).
3) cis-Aconitate <=> Isocitrate. Isocitrate <=> cis-Aconitate + H2O (R01900, EC 4.2.1.3). Catalysed by aconitate hydratase: ACO2, ACO1.
4) Isocitrate => Glyoxylate. Reaction R00479. No gene is listed for this step.
5) Acetyl-CoA + Glyoxylate => (S)-Malate. Reaction R00472 or R00473 then R10612. No gene is listed for this step.
6) (S)-Malate <=> Oxaloacetate. (S)-Malate + NAD+ <=> Oxaloacetate + NADH + H+ (R00342, EC 1.1.1.37). Catalysed by malate dehydrogenase: MDH1 (106499922); malate dehydrogenase: MDH2 (106497338).

[Further reactions]
  Acetyl-CoA => Acetoacetyl-CoA. 2 Acetyl-CoA <=> CoA + Acetoacetyl-CoA (R00238, EC 2.3.1.9). Catalysed by acetyl-CoA C-acetyltransferase: ACAT2 (106486771), ACAT1 (106493479).
  (2S)-Ethylmalonyl-CoA <=> (2R)-Ethylmalonyl-CoA (R09979, EC 5.1.99.1). Catalysed by methylmalonyl-CoA/ethylmalonyl-CoA epimerase: MCEE.
  Glycolate <=> Glyoxylate. Glycolate + NADP+ <=> Glyoxylate + NADPH + H+ (R00465, EC 1.1.1.79). Catalysed by glyoxylate/hydroxypyruvate reductase: 106487456, 106487457.
  L-Glutamate => L-Glutamine. ATP + L-Glutamate + Ammonia <=> ADP + Orthophosphate + L-Glutamine (R00253, EC 6.3.1.2). Catalysed by glutamine synthetase: GLUL (106494096), 106493025, 106493043.
  Hydroxypyruvate <=> 2-Hydroxy-3-oxopropanoate (R01394, EC 5.3.1.22). Catalysed by hydroxypyruvate isomerase: HYI (106499453).
  D-Glycerate => 2-Phospho-D-glycerate. D-Glycerate + ATP <=> 2-Phospho-D-glycerate + ADP (R08572, EC 2.7.1.165). Catalysed by glycerate 2-kinase: GLYCTK (106487064).
  Acetate => Acetyl-CoA. ATP + Acetate + CoA <=> AMP + Diphosphate + Acetyl-CoA (R00235, EC 6.2.1.1). Catalysed by acetyl-CoA synthetase: ACSS1 (106494132), 106482862, ACSS2 (106490151).
  N-Formylderivatives => Formate. L-Formylkynurenine + H2O <=> Formate + L-Kynurenine (R01959, EC 3.5.1.9). Catalysed by arylformamidase: AFMID (106487109).

[Compounds on the reference map, across all species]
Oxygen; CO2; Ammonia; Pyruvate; Acetyl-CoA; L-Glutamate; 2-Oxoglutarate; Hydrogen peroxide; Acetate; Oxaloacetate; Glycine; Succinate; Glyoxylate; Formate; L-Glutamine; L-Serine; Succinyl-CoA; Propanoyl-CoA; Glycerone phosphate; Butanoyl-CoA; (S)-Malate; Citrate; Glycolate; Hydroxypyruvate; 3-Phospho-D-glycerate; Oxalate; D-Glycerate; Glycolaldehyde; Isocitrate; Oxalyl-CoA; Acetoacetyl-CoA; cis-Aconitate; meso-Tartaric acid; 2-Phospho-D-glycerate; (S)-Methylmalonyl-CoA; Formyl-CoA; Crotonoyl-CoA; Pentanoyl-CoA; (R,R)-Tartaric acid; Dihydroxyfumarate; 2-Phosphoglycolate; 4-Hydroxy-2-oxoglutarate; 2-Hydroxy-3-oxopropanoate; D-Ribulose 1,5-bisphosphate; (R)-Methylmalonyl-CoA; Ethylene glycol; Mesaconate; 3-Ethylmalate; 3-Oxalomalate; 3-Propylmalate; Formyl phosphate; 2-Hydroxy-3-oxoadipate; 2-Hydroxy-3-oxosuccinate; trans-2,3-Epoxysuccinate; (R)-3-Hydroxybutanoyl-CoA; L-threo-3-Methylaspartate; L-Malyl-CoA; L-erythro-3-Methylmalyl-CoA; 2-Methylfumaryl-CoA; N-Formylderivatives; (2S)-Ethylmalonyl-CoA; (2S)-Methylsuccinyl-CoA; (2R)-Ethylmalonyl-CoA; D-Ribulose 1-phosphate

[Modules complete in this genome]
  Propanoyl-CoA metabolism, propanoyl-CoA => succinyl-CoA (M00741)
  Glycine cleavage system (M00621)

[Related pathways]
  Glycolysis / Gluconeogenesis; Citrate cycle (TCA cycle); Pentose phosphate pathway; Ascorbate and aldarate metabolism; Fatty acid degradation; Purine metabolism; Alanine, aspartate and glutamate metabolism; Glycine, serine and threonine metabolism; Pyruvate metabolism; Vitamin B6 metabolism; Nitrogen metabolism
